Pathway: Purine metabolism - Methylocella silvestris
KEGG pathway msl00230
Organism: Methylocella silvestris (Prokaryotes > Bacteria > Alphaproteobacteria > Methylocella)
Derived from the reference map by orthology, which does not show that the pathway is active here.
Class: Metabolism > Nucleotide metabolism

[De novo purine biosynthesis, PRPP + glutamine => IMP (module M00048, complete in this genome)]
(1) 5-Phospho-alpha-D-ribose 1-diphosphate + L-Glutamine => 5-Phosphoribosylamine. 5-Phosphoribosylamine + Diphosphate + L-Glutamate <=> L-Glutamine + 5-Phospho-alpha-D-ribose 1-diphosphate + H2O (R01072, EC 2.4.2.14). Catalysed by amidophosphoribosyltransferase: Msil_0413.
(2) 5-Phosphoribosylamine => 5'-Phosphoribosylglycinamide. ATP + 5-Phosphoribosylamine + Glycine <=> ADP + Orthophosphate + 5'-Phosphoribosylglycinamide (R04144, EC 6.3.4.13). Catalysed by phosphoribosylamine---glycine ligase: Msil_2871.
(3) 5'-Phosphoribosylglycinamide => 5'-Phosphoribosyl-N-formylglycinamide. 10-Formyltetrahydrofolate + 5'-Phosphoribosylglycinamide <=> Tetrahydrofolate + 5'-Phosphoribosyl-N-formylglycinamide (R04325, EC 2.1.2.2). Catalysed by phosphoribosylglycinamide formyltransferase 1: Msil_0964.
(4) 5'-Phosphoribosyl-N-formylglycinamide => 2-(Formamido)-N1-(5'-phosphoribosyl)acetamidine. ATP + 5'-Phosphoribosyl-N-formylglycinamide + L-Glutamine + H2O <=> ADP + Orthophosphate + 2-(Formamido)-N1-(5'-phosphoribosyl)acetamidine + L-Glutamate (R04463, EC 6.3.5.3). Catalysed by phosphoribosylformylglycinamidine synthase: Msil_1184, Msil_1180, Msil_1181.
(5) 2-(Formamido)-N1-(5'-phosphoribosyl)acetamidine => Aminoimidazole ribotide. ATP + 2-(Formamido)-N1-(5'-phosphoribosyl)acetamidine <=> ADP + Orthophosphate + Aminoimidazole ribotide (R04208, EC 6.3.3.1). Catalysed by phosphoribosylformylglycinamidine cyclo-ligase: Msil_0963.
(6) Aminoimidazole ribotide => 5-Carboxyamino-1-(5-phospho-D-ribosyl)imidazole. ATP + Aminoimidazole ribotide + HCO3- <=> ADP + Orthophosphate + 5-Carboxyamino-1-(5-phospho-D-ribosyl)imidazole (R07404, EC 6.3.4.18). Catalysed by 5-(carboxyamino)imidazole ribonucleotide synthase: Msil_2288.
(7) 5-Carboxyamino-1-(5-phospho-D-ribosyl)imidazole <=> 1-(5-Phospho-D-ribosyl)-5-amino-4-imidazolecarboxylate (R07405, EC 5.4.99.18). Catalysed by 5-(carboxyamino)imidazole ribonucleotide mutase: Msil_2289.
(8) 1-(5-Phospho-D-ribosyl)-5-amino-4-imidazolecarboxylate <=> 1-(5'-Phosphoribosyl)-5-amino-4-(N-succinocarboxamide)-imidazole. ATP + 1-(5-Phospho-D-ribosyl)-5-amino-4-imidazolecarboxylate + L-Aspartate <=> ADP + Orthophosphate + 1-(5'-Phosphoribosyl)-5-amino-4-(N-succinocarboxamide)-imidazole (R04591, EC 6.3.2.6). Catalysed by phosphoribosylaminoimidazole-succinocarboxamide synthase: Msil_3030, Msil_1179.
(9) 1-(5'-Phosphoribosyl)-5-amino-4-(N-succinocarboxamide)-imidazole <=> 1-(5'-Phosphoribosyl)-5-amino-4-imidazolecarboxamide. 1-(5'-Phosphoribosyl)-5-amino-4-(N-succinocarboxamide)-imidazole <=> Fumarate + 1-(5'-Phosphoribosyl)-5-amino-4-imidazolecarboxamide (R04559, EC 4.3.2.2). Catalysed by adenylosuccinate lyase: Msil_1095.
(10) 1-(5'-Phosphoribosyl)-5-amino-4-imidazolecarboxamide => 1-(5'-Phosphoribosyl)-5-formamido-4-imidazolecarboxamide. 10-Formyltetrahydrofolate + 1-(5'-Phosphoribosyl)-5-amino-4-imidazolecarboxamide <=> Tetrahydrofolate + 1-(5'-Phosphoribosyl)-5-formamido-4-imidazolecarboxamide (R04560, EC 2.1.2.3). Catalysed by phosphoribosylaminoimidazolecarboxamide formyltransferase / IMP cyclohydrolase: Msil_1571.
(11) 1-(5'-Phosphoribosyl)-5-formamido-4-imidazolecarboxamide <=> IMP. IMP + H2O <=> 1-(5'-Phosphoribosyl)-5-formamido-4-imidazolecarboxamide (R01127, EC 3.5.4.10). Catalysed by phosphoribosylaminoimidazolecarboxamide formyltransferase / IMP cyclohydrolase: Msil_1571.

[Adenine ribonucleotide degradation, AMP => Urate (module M00958, complete in this genome)]
(1) AMP => IMP. Reaction R00181. No gene is listed for this step.
(2) IMP => Inosine. IMP + H2O <=> Inosine + Orthophosphate (R01126, EC 3.1.3.5). Catalysed by 5'/3'-nucleotidase: Msil_1345.
(3) From the substrate of step 1: AMP => Adenosine. AMP + H2O <=> Adenosine + Orthophosphate (R00183, EC 3.1.3.5). Catalysed by 5'/3'-nucleotidase: Msil_1345.
(4) Adenosine => Inosine. Adenosine + H2O <=> Inosine + Ammonia (R01560, EC 3.5.4.4). Catalysed by purine-nucleoside/S-methyl-5'-thioadenosine phosphorylase / adenosine deaminase: Msil_1133.
(5) Inosine <=> Hypoxanthine. Inosine + Orthophosphate <=> Hypoxanthine + alpha-D-Ribose 1-phosphate (R01863, EC 2.4.2.1). Catalysed by purine-nucleoside/S-methyl-5'-thioadenosine phosphorylase / adenosine deaminase: Msil_1133.
(6) Hypoxanthine => Xanthine. Hypoxanthine + NAD+ + H2O <=> Xanthine + NADH + H+ (R01768, EC 1.17.1.4). Catalysed by xanthine dehydrogenase YagR molybdenum-binding subunit: Msil_3588; xanthine dehydrogenase YagS FAD-binding subunit: Msil_3589; xanthine dehydrogenase YagT iron-sulfur-binding subunit: Msil_3590.
(7) Xanthine => Urate. Xanthine + NAD+ + H2O <=> Urate + NADH + H+ (R02103, EC 1.17.1.4). Catalysed by xanthine dehydrogenase YagR molybdenum-binding subunit: Msil_3588; xanthine dehydrogenase YagS FAD-binding subunit: Msil_3589; xanthine dehydrogenase YagT iron-sulfur-binding subunit: Msil_3590.

[Guanine ribonucleotide biosynthesis, IMP => GDP,GTP (module M00050, complete in this genome)]
(1) IMP => Xanthosine 5'-phosphate. IMP + NAD+ + H2O <=> Xanthosine 5'-phosphate + NADH + H+ (R01130, EC 1.1.1.205). Catalysed by IMP dehydrogenase: Msil_1328.
(2) Xanthosine 5'-phosphate => GMP. ATP + Xanthosine 5'-phosphate + Ammonia <=> AMP + Diphosphate + GMP (R01230, EC 6.3.5.2). Catalysed by GMP synthase (glutamine-hydrolysing): Msil_1842, Msil_0378. Alternatively: ATP + Xanthosine 5'-phosphate + L-Glutamine + H2O <=> AMP + Diphosphate + GMP + L-Glutamate (R01231, EC 6.3.5.2). Catalysed by GMP synthase (glutamine-hydrolysing): Msil_1842, Msil_0378.
(3) GMP <=> GDP. ATP + GMP <=> ADP + GDP (R00332, EC 2.7.4.8). Catalysed by guanylate kinase: Msil_0988.
(4) GDP <=> GTP. ATP + GDP <=> ADP + GTP (R00330, EC 2.7.4.6). Catalysed by nucleoside-diphosphate kinase: Msil_0968.

[Adenine ribonucleotide biosynthesis, IMP => ADP,ATP (module M00049, complete in this genome)]
(1) IMP => N6-(1,2-Dicarboxyethyl)-AMP. GTP + IMP + L-Aspartate <=> GDP + Orthophosphate + N6-(1,2-Dicarboxyethyl)-AMP (R01135, EC 6.3.4.4). Catalysed by adenylosuccinate synthase: Msil_1007.
(2) N6-(1,2-Dicarboxyethyl)-AMP => AMP. N6-(1,2-Dicarboxyethyl)-AMP <=> Fumarate + AMP (R01083, EC 4.3.2.2). Catalysed by adenylosuccinate lyase: Msil_1095.
(3) AMP <=> ADP. ATP + AMP <=> 2 ADP (R00127, EC 2.7.4.3). Catalysed by adenylate kinase: Msil_0559.
(4) ADP <=> ATP. ATP + NDP <=> ADP + Nucleoside triphosphate (R00331, EC 2.7.4.6). Catalysed by nucleoside-diphosphate kinase: Msil_0968.

[Deoxyribonucleotide biosynthesis, ADP/GDP/CDP/UDP => dATP/dGTP/dCTP/dUTP (module M00053, partly present)]
(1) ADP => dADP. dADP + Thioredoxin disulfide + H2O <=> Thioredoxin + ADP (R02017, EC 1.17.4.1). Catalysed by ribonucleoside-diphosphate reductase alpha chain: Msil_0184.
(2) dADP <=> dATP. ATP + dADP <=> ADP + dATP (R01137, EC 2.7.4.6). Catalysed by nucleoside-diphosphate kinase: Msil_0968.
(3) New starting compound: GDP => dGDP. dGDP + Thioredoxin disulfide + H2O <=> GDP + Thioredoxin (R02019, EC 1.17.4.1). Catalysed by ribonucleoside-diphosphate reductase alpha chain: Msil_0184.
(4) dGDP <=> dGTP. ATP + dGDP <=> ADP + dGTP (R01857, EC 2.7.4.6). Catalysed by nucleoside-diphosphate kinase: Msil_0968.
(5) New starting compound: CDP => dCDP. dCDP + Thioredoxin disulfide + H2O <=> Thioredoxin + CDP (R02024, EC 1.17.4.1). Catalysed by ribonucleoside-diphosphate reductase alpha chain: Msil_0184.
(6) dCDP => dCTP. ATP + dCDP <=> ADP + dCTP (R02326, EC 2.7.4.6). Catalysed by nucleoside-diphosphate kinase: Msil_0968.
(7) New starting compound: UDP => dUDP. dUDP + Thioredoxin disulfide + H2O <=> Thioredoxin + UDP (R02018, EC 1.17.4.1). Catalysed by ribonucleoside-diphosphate reductase alpha chain: Msil_0184.
(8) dUDP => dUTP. ATP + dUDP <=> ADP + dUTP (R02331, EC 2.7.4.6). Catalysed by nucleoside-diphosphate kinase: Msil_0968.

[Guanine ribonucleotide degradation, GMP => Urate (module M00959, partly present)]
(1) GMP => Guanosine. GMP + H2O <=> Guanosine + Orthophosphate (R01227, EC 3.1.3.5). Catalysed by 5'/3'-nucleotidase: Msil_1345.
(2) Guanosine <=> Guanine. Guanosine + Orthophosphate <=> Guanine + alpha-D-Ribose 1-phosphate (R02147, EC 2.4.2.1). Catalysed by purine-nucleoside/S-methyl-5'-thioadenosine phosphorylase / adenosine deaminase: Msil_1133.
(3) Guanine => Xanthine. Reaction R01676. No gene is listed for this step.
(4) Xanthine => Urate. Reaction R02103 (Msil_3588, Msil_3589, Msil_3590), as in step 7 of module M00958.

[Further reactions]
  D-Ribose 5-phosphate => 5-Phospho-alpha-D-ribose 1-diphosphate. ATP + D-Ribose 5-phosphate <=> AMP + 5-Phospho-alpha-D-ribose 1-diphosphate (R01049, EC 2.7.6.1). Catalysed by ribose-phosphate pyrophosphokinase: Msil_0174, Msil_2165.
  1-(5'-Phosphoribosyl)-5-amino-4-imidazolecarboxamide <=> 5-Amino-4-imidazolecarboxyamide. 1-(5'-Phosphoribosyl)-5-amino-4-imidazolecarboxamide + Diphosphate <=> 5-Amino-4-imidazolecarboxyamide + 5-Phospho-alpha-D-ribose 1-diphosphate (R04378, EC 2.4.2.7). Catalysed by adenine phosphoribosyltransferase: Msil_2146.
  dAMP <=> dADP. ATP + dAMP <=> ADP + dADP (R01547, EC 2.7.4.3). Catalysed by adenylate kinase: Msil_0559.
  dAMP <=> Deoxyadenosine. dAMP + H2O <=> Deoxyadenosine + Orthophosphate (R02088, EC 3.1.3.5, 3.1.3.89). Catalysed by 5'/3'-nucleotidase: Msil_1345; 5'-nucleotidase: Msil_1102.
  AMP <=> Adenine. AMP + Diphosphate <=> Adenine + 5-Phospho-alpha-D-ribose 1-diphosphate (R00190, EC 2.4.2.7). Catalysed by adenine phosphoribosyltransferase: Msil_2146.
  Adenosine <=> Adenine. Adenosine + Orthophosphate <=> Adenine + alpha-D-Ribose 1-phosphate (R01561, EC 2.4.2.1). Catalysed by purine-nucleoside/S-methyl-5'-thioadenosine phosphorylase / adenosine deaminase: Msil_1133.
  Xanthine => Xanthosine 5'-phosphate. Xanthosine 5'-phosphate + Diphosphate <=> Xanthine + 5-Phospho-alpha-D-ribose 1-diphosphate (R02142, EC 2.4.2.22). Catalysed by xanthine phosphoribosyltransferase: Msil_2116.
  Xanthosine 5'-phosphate => Xanthosine. Xanthosine 5'-phosphate + H2O <=> Xanthosine + Orthophosphate (R02719, EC 3.1.3.5). Catalysed by 5'/3'-nucleotidase: Msil_1345.
  Urea => HCO3- + Ammonia. Urea + 2 H2O <=> HCO3- + 2 Ammonia (R13420, EC 3.5.1.5). Catalysed by urease subunit alpha: Msil_2011; urease subunit beta: Msil_2012; urease subunit gamma: Msil_2013.
  ATP => AMP. ATP + H2O <=> AMP + Diphosphate (R00087, EC 3.6.1.9). Catalysed by nucleoside triphosphate diphosphatase: Msil_0537.
  ATP => 3',5'-Cyclic AMP. ATP <=> 3',5'-Cyclic AMP + Diphosphate (R00089, EC 4.6.1.1). Catalysed by adenylate cyclase: Msil_0348, Msil_3163, Msil_1887.
  3',5'-Cyclic AMP => AMP. 3',5'-Cyclic AMP + H2O <=> AMP (R00191, EC 3.1.4.53). Catalysed by 3',5'-cyclic-AMP phosphodiesterase: Msil_0392.
  Guanine => GMP. GMP + Diphosphate <=> Guanine + 5-Phospho-alpha-D-ribose 1-diphosphate (R01229, EC 2.4.2.22). Catalysed by xanthine phosphoribosyltransferase: Msil_2116.
  dGTP => dGMP. dGTP + H2O <=> dGMP + Diphosphate (R01855, EC 3.6.1.-). Catalysed by XTP/dITP diphosphohydrolase: Msil_2152.
  dGMP <=> Deoxyguanosine. dGMP + H2O <=> Deoxyguanosine + Orthophosphate (R01968, EC 3.1.3.5, 3.1.3.89). Catalysed by 5'/3'-nucleotidase: Msil_1345; 5'-nucleotidase: Msil_1102.
  dGMP <=> dGDP. ATP + dGMP <=> ADP + dGDP (R02090, EC 2.7.4.8). Catalysed by guanylate kinase: Msil_0988.
  N6-Succino-2-amino-2'-deoxyadenylate => dZMP. N6-Succino-2-amino-2'-deoxyadenylate <=> dZMP + Fumarate (R12851, EC 4.3.2.2). Catalysed by adenylosuccinate lyase: Msil_1095.
  dZMP => dZDP. dZMP + ATP <=> dZDP + ADP (R12852, EC 2.7.4.8). Catalysed by guanylate kinase: Msil_0988.
  dZDP => dZTP. dZDP + ATP <=> dZTP + ADP (R12853, EC 2.7.4.6). Catalysed by nucleoside-diphosphate kinase: Msil_0968.
  dGTP => Deoxyguanosine. dGTP + H2O <=> Deoxyguanosine + Triphosphate (R01856, EC 3.1.5.1). Catalysed by dGTPase: Msil_0494.
  GTP => GMP. GTP + H2O <=> GMP + Diphosphate (R00426, EC 3.6.1.9). Catalysed by nucleoside triphosphate diphosphatase: Msil_0537.
  GTP => Guanosine 3'-diphosphate 5'-triphosphate. ATP + GTP <=> AMP + Guanosine 3'-diphosphate 5'-triphosphate (R00429, EC 2.7.6.5). Catalysed by GTP diphosphokinase / guanosine-3',5'-bis(diphosphate) 3'-diphosphatase: Msil_0998.
  Guanosine 3'-diphosphate 5'-triphosphate <=> Guanosine 3',5'-bis(diphosphate). Guanosine 3'-diphosphate 5'-triphosphate + H2O <=> Guanosine 3',5'-bis(diphosphate) + Orthophosphate (R03409, EC 3.6.1.11, 3.6.1.40). Catalysed by exopolyphosphatase / guanosine-5'-triphosphate,3'-diphosphate pyrophosphatase: Msil_0207, Msil_1331.
  Guanosine 3',5'-bis(diphosphate) <=> GDP. Guanosine 3',5'-bis(diphosphate) + H2O <=> GDP + Diphosphate (R00336, EC 3.1.7.2). Catalysed by GTP diphosphokinase / guanosine-3',5'-bis(diphosphate) 3'-diphosphatase: Msil_0998.
  GTP => 3',5'-Cyclic GMP. GTP <=> 3',5'-Cyclic GMP + Diphosphate (R00434, EC 4.6.1.1). Catalysed by adenylate cyclase: Msil_0348, Msil_3163, Msil_1887.
  IDP <=> ITP. ATP + IDP <=> ADP + ITP (R00722, EC 2.7.4.6). Catalysed by nucleoside-diphosphate kinase: Msil_0968.
  ITP => IMP. ITP + H2O <=> IMP + Diphosphate (R00720, EC 3.6.1.66). Catalysed by XTP/dITP diphosphohydrolase: Msil_2152; nucleoside triphosphate diphosphatase: Msil_0537.
  alpha-D-Ribose 1-phosphate <=> D-Ribose 5-phosphate (R01057, EC 5.4.2.2). Catalysed by phosphoglucomutase: Msil_0212; phosphomannomutase / phosphoglucomutase: Msil_2810.
  XTP => Xanthosine 5'-phosphate. XTP + H2O <=> Xanthosine 5'-phosphate + Diphosphate (R02720, EC 3.6.1.66). Catalysed by XTP/dITP diphosphohydrolase: Msil_2152.
  dIDP <=> dITP. ATP + dIDP <=> ADP + dITP (R03530, EC 2.7.4.6). Catalysed by nucleoside-diphosphate kinase: Msil_0968.
  dITP => 2'-Deoxyinosine 5'-phosphate. dITP + H2O <=> 2'-Deoxyinosine 5'-phosphate + Diphosphate (R03531, EC 3.6.1.66). Catalysed by XTP/dITP diphosphohydrolase: Msil_2152.
  2',3'-Cyclic AMP => 3'-AMP. 2',3'-Cyclic AMP + H2O <=> 3'-AMP (R03537, EC 3.1.4.16). Catalysed by 2',3'-cyclic-nucleotide 2'-phosphodiesterase: Msil_2278.
  3'-AMP => Adenosine. 3'-AMP + H2O <=> Adenosine + Orthophosphate (R01562, EC 3.1.3.6). Catalysed by 5'/3'-nucleotidase: Msil_1345.
  2',3'-Cyclic GMP => Guanosine 3'-phosphate. 2',3'-Cyclic GMP + H2O <=> Guanosine 3'-phosphate (R05135, EC 3.1.4.16). Catalysed by 2',3'-cyclic-nucleotide 2'-phosphodiesterase: Msil_2278.
  Guanosine 3'-phosphate => Guanosine. Guanosine 3'-phosphate + H2O <=> Guanosine + Orthophosphate (R02148, EC 3.1.3.6). Catalysed by 5'/3'-nucleotidase: Msil_1345.
  Sulfate => Adenylyl sulfate. ATP + Sulfate <=> Diphosphate + Adenylyl sulfate (R00529, EC 2.7.7.4). Catalysed by bifunctional enzyme CysN/CysC: Msil_1780; sulfate adenylyltransferase subunit 2: Msil_1779.
  Adenylyl sulfate => 3'-Phosphoadenylyl sulfate. ATP + Adenylyl sulfate <=> ADP + 3'-Phosphoadenylyl sulfate (R00509, EC 2.7.1.25). Catalysed by bifunctional enzyme CysN/CysC: Msil_1780.

[Compounds on the reference map, across all species]
ATP; ADP; CO2; Ammonia; AMP; GDP; Glycine; DNA; GTP; RNA; Glyoxylate; 3'-Phosphoadenylyl sulfate; Adenosine 3',5'-bisphosphate; Sulfate; L-Glutamine; ITP; Urea; IDP; D-Ribose 5-phosphate; 5-Phospho-alpha-D-ribose 1-diphosphate; IMP; dATP; GMP; Adenine; Carbamoyl phosphate; dADP; Oxalate; Adenosine; Adenylyl sulfate; Guanine; Hypoxanthine; dGTP; Inosine; ADP-ribose; Deoxyguanosine; dAMP; dGDP; dGMP; Urate; Xanthine; Guanosine; Allantoate; Deoxyadenosine; 3',5'-Cyclic AMP; (S)-Ureidoglycolate; alpha-D-Ribose 1-phosphate; Xanthosine 5'-phosphate; XTP; Oxalureate; 3',5'-Cyclic GMP; Guanosine 3',5'-bis(diphosphate); P1,P4-Bis(5'-adenosyl)tetraphosphate; P1,P4-Bis(5'-guanosyl) tetraphosphate; dIDP; dITP; 3'-AMP; Oxamate; Xanthosine; (S)-Ureidoglycine; (R)(-)-Allantoin; (S)-Allantoin; 2',3'-Cyclic AMP; N-Formiminoglycine; 5-Phosphoribosylamine; Aminoimidazole ribotide; Adenosine tetraphosphate; Inosine 5'-tetraphosphate; N6-(1,2-Dicarboxyethyl)-AMP; 5'-Phosphoribosylglycinamide; 5-Amino-4-imidazolecarboxyamide; 5'-Phosphoribosyl-N-formylglycinamide; P1,P4-Bis(5'-xanthosyl) tetraphosphate; Guanosine 3'-diphosphate 5'-triphosphate; 2-(Formamido)-N1-(5'-phosphoribosyl)acetamidine; 1-(5'-Phosphoribosyl)-5-amino-4-imidazolecarboxamide; 1-(5'-Phosphoribosyl)-5-formamido-4-imidazolecarboxamide; 1-(5-Phospho-D-ribosyl)-5-amino-4-imidazolecarboxylate; 1-(5'-Phosphoribosyl)-5-amino-4-(N-succinocarboxamide)-imidazole; 5-Aminoimidazole; Deoxyinosine; Urate-3-ribonucleoside; 5-Ureido-4-imidazole carboxylate; 5-Amino-4-imidazole carboxylate; Acetyl adenylate; Guanosine 3'-phosphate; 2',3'-Cyclic GMP; Imidazolone; 2'-Deoxyinosine 5'-phosphate; P1,P3-Bis(5'-adenosyl) triphosphate; 5'-Benzoylphosphoadenosine; 5'-Butyrylphosphoinosine; 5-Hydroxyisourate; 5-Hydroxy-2-oxo-4-ureido-2,5-dihydro-1H-imidazole-5-carboxylate; 5-Carboxyamino-1-(5-phospho-D-ribosyl)imidazole

[Modules complete in this genome]
  De novo purine biosynthesis, PRPP + glutamine => IMP (M00048)
  Adenine ribonucleotide biosynthesis, IMP => ADP,ATP (M00049)
  Guanine ribonucleotide biosynthesis, IMP => GDP,GTP (M00050)
  PRPP biosynthesis, ribose-5P => PRPP (M00005)
  Adenine ribonucleotide degradation, AMP => Urate (M00958)
